One subsystem of KBase model GCF_000284235.1, a genome-scale metabolic model of Arcobacter sp. L: 5 reactions and 6 genes.
The model file names no subsystems; reactions are grouped by the subsystem or pathway that their identifiers have in BiGG, VMH, KEGG or MetaCyc, so a group may be only a fragment of its pathway.

- H2O + (R)-S-Lactoylglutathione => GSH + H+ + D-Lactate in the cytosol. (R)-S-Lactoylglutathione hydrolase (EC 3.1.2.6), encoded by ABLL_RS08260.
- H2O + Acetyl-CoA + Glyoxalate => CoA + H+ + L-Malate in the cytosol. acetyl-CoA:glyoxylate C-acetyltransferase (thioester-hydrolysing, carboxymethyl-forming) (EC 2.3.3.9, 4.1.3.2), encoded by ABLL_RS05325.
- FAD + H+ + L-Malate <=> Oxaloacetate + FADH2 in the cytosol. (S)-Malate:(acceptor) oxidoreductase (EC 1.1.5.4), encoded by ABLL_RS03320.
- Oxaloacetate + H+ => CO2 + Pyruvate in the cytosol. oxaloacetate carboxy-lyase (pyruvate-forming) (EC 1.1.1.38, 1.1.1.40, 4.1.1.112), encoded by ABLL_RS01490 and ABLL_RS07885.
- NADP + L-Malate => NADPH + CO2 + Pyruvate in the cytosol. (S)-Malate:NADP+ oxidoreductase(oxaloacetate-decarboxylating) (EC 1.1.1.40), encoded by ABLL_RS07260.

Subsystem: Pyruvate metabolism